EMBL GEMs Mycobacterium salmoniphilum D16Q15: Glycolysis / Gluconeogenesis
Organism: Mycobacterium salmoniphilum D16Q15
21 reactions and 26 genes.
The model file names no subsystems; reactions are grouped by the subsystem or pathway that their identifiers have in BiGG, VMH, KEGG or MetaCyc, so a group may be only a fragment of its pathway.

1. Alcohol dehydrogenase (ethanol, NADP) (ALCD2y), EC 1.1.1.1, 1.1.1.184, 1.1.1.2
   Ethanol + Nicotinamide adenine dinucleotide phosphate <-> Acetaldehyde + H+ + Nicotinamide adenine dinucleotide phosphate - reduced  (cytosol)
   Genes: WP_078325778.1

2. Enolase (ENO), EC 4.2.1.11
   D-Glycerate 2-phosphate <-> H2O + Phosphoenolpyruvate  (cytosol)
   Genes: WP_078324335.1 or WP_078325081.1

3. Pyruvate kinase (PYK), EC 2.7.1.40
   ADP + H+ + Phosphoenolpyruvate -> ATP + Pyruvate  (cytosol)
   Genes: pyk [WP_078326971_1]

4. L-lactate dehydrogenase (LDH_L), EC 1.1.1.27
   L-Lactate + Nicotinamide adenine dinucleotide <-> H+ + Nicotinamide adenine dinucleotide - reduced + Pyruvate  (cytosol)
   Genes: WP_078323486.1

5. Pyruvate dehydrogenase (PDH), EC 2.3.1.12
   Coenzyme A + Nicotinamide adenine dinucleotide + Pyruvate -> Acetyl-CoA + CO2 + Nicotinamide adenine dinucleotide - reduced  (cytosol)
   Genes: WP_078324026.1 and WP_078326581.1 and aceE [WP_078327529_1]

6. Fructose-bisphosphate aldolase (FBA), EC 4.1.2.13
   D-Fructose 1,6-bisphosphate <-> Dihydroxyacetone phosphate + Glyceraldehyde 3-phosphate  (cytosol)
   Genes: WP_099051667.1

7. Triose-phosphate isomerase (TPI), EC 5.3.1.1
   Dihydroxyacetone phosphate <-> Glyceraldehyde 3-phosphate  (cytosol)
   Genes: WP_078327077.1

8. Glyceraldehyde-3-phosphate dehydrogenase (GAPD), EC 1.2.1.59
   Glyceraldehyde 3-phosphate + Nicotinamide adenine dinucleotide + Phosphate <-> 3-Phospho-D-glyceroyl phosphate + H+ + Nicotinamide adenine dinucleotide - reduced  (cytosol)
   Genes: WP_078327079.1

9. Phosphoglycerate kinase (PGK), EC 2.7.2.3
   3-Phospho-D-glycerate + ATP <-> 3-Phospho-D-glyceroyl phosphate + ADP  (cytosol)
   Genes: WP_078327078.1

10. Fructose-bisphosphatase (FBP), EC 3.1.3.11
   D-Fructose 1,6-bisphosphate + H2O -> D-Fructose 6-phosphate + Phosphate  (cytosol)
   Genes: glpX [WP_078309785_1]

11. Glucose-6-phosphate isomerase (PGI), EC 5.3.1.9
   D-Glucose 6-phosphate <-> D-Fructose 6-phosphate  (cytosol)
   Genes: WP_078327470.1

12. Glycine-cleavage complex (GCCc), EC 1.8.1.4
   Nicotinamide adenine dinucleotide + Dihydrolipolprotein -> H+ + Nicotinamide adenine dinucleotide - reduced + Lipoylprotein  (cytosol)
   Genes: WP_078326648.1

13. Hexokinase (D-glucose:ATP) (HEX1), EC 2.7.1.2
   ATP + D-Glucose -> ADP + D-Glucose 6-phosphate + H+  (cytosol)
   Genes: WP_078323277.1

14. PEPCK re (PEPCK_re), EC 4.1.1.32
   GTP + Oxaloacetate -> CO2 + GDP + Phosphoenolpyruvate  (cytosol)
   Genes: WP_078326122.1

15. Phosphoglycerate mutase (PGM), EC 5.4.2.12
   D-Glycerate 2-phosphate <-> 3-Phospho-D-glycerate  (cytosol)
   Genes: WP_078323367.1 or WP_078324042.1 or WP_078325984.1 or WP_078326502.1

16. 1,4-alpha-glucan branching enzyme (glycogen -> bglycogen) (GLBRAN2), EC 2.4.1.18
   Glycogen -> Branching glycogen  (cytosol)
   Genes: WP_078325333.1

17. Glycogen phosphorylase (GLCP2), EC 2.4.1.1
   Branching glycogen + Phosphate -> D-Glucose 1-phosphate  (cytosol)
   Genes: WP_078327550.1

18. Glucose-1-phosphate adenylyltransferase (GLGC), EC 2.7.7.27
   ATP + D-Glucose 1-phosphate + H+ -> ADPglucose + Diphosphate  (cytosol)
   Genes: WP_078325239.1

19. Glycogen synthase (ADPGlc) (GLCS1), EC 2.4.1.21
   ADPglucose -> ADP + Glycogen + H+  (cytosol)

20. Glycogen phosphorylase (GLCP)
   Glycogen + Phosphate -> D-Glucose 1-phosphate  (cytosol)
   Genes: WP_078325333.1 or WP_078325334.1 or WP_078327550.1

21. Glycogen debranching enzyme (bglycogen -> glycogen) (GLDBRAN2), EC 2.4.1.18
   Branching glycogen -> Glycogen  (cytosol)
   Genes: WP_078327009.1